menaquinol-13 biosynthesis in Hypericibacter adhaerens
Subsystem of Hypericibacter-adhaerens (paromita98/RECONSTRUCTION-OF-GENOME-SCALE-METABOLIC-MODEL), a genome-scale metabolic model of Hypericibacter adhaerens. It holds 3 reactions and 1 gene.

reaction | equation | compartment | EC | gene rule | PMID
rxn04674_c0: rxn04674 | S-Adenosyl-L-methionine + Demethylphylloquinone => H+ + S-Adenosyl-homocysteine + Vitamin K1 | cytosol | 2.1.1.163 | NZ_CP042582_1_5861516_5860770 | -
rxn08130_c0: S-adenosylmethione:2-demthylmenaquinole methyltransferase (menaquinone 8) | S-Adenosyl-L-methionine + 2-Demethylmenaquinol 8 => H+ + S-Adenosyl-homocysteine + Menaquinol 8 | cytosol | 2.1.1.163 | NZ_CP042582_1_5861516_5860770 | -
rxn25456_c0: RXN-9220 | S-Adenosyl-L-methionine + 2-[(2E,6E,10E,14E,18E)-3,7,11,15,19,23-hexamethyltetracosa-2,6,10,14,18,22-hexaen-1-yl]naphthalene-1,4-diol => H+ + S-Adenosyl-homocysteine + Menaquinol6 | cytosol | 2.1.1.163 | NZ_CP042582_1_5861516_5860770 | -